Organism: Kytococcus sedentarius DSM 20547. Proteins placed by automatic annotation (unreviewed entries).

Sub-pathway: 7,8-dihydroneopterin triphosphate from GTP
Step 1 of 1: GTP cyclohydrolase I (EC 3.5.4.16). Genes: folE (Ksed_24770, C7NFT4)
  GTP + H2O = 7,8-dihydroneopterin 3'-triphosphate + formate + H(+) [RHEA:17473]

Pathway: 7,8-dihydroneopterin triphosphate biosynthesis (cofactor biosynthesis) in Kytococcus sedentarius DSM 20547.
